Regulon: Mapoly0083s0040 targets
Species: Marchantia polymorpha
Database: PlantRegMap
Family: Nin-like
Method: promoter scan with the factor's binding motif, no further support

Genes with the motif in their promoter (291):
Mapoly0001s0005, Mapoly0001s0036, Mapoly0001s0048, Mapoly0001s0088, Mapoly0001s0098, Mapoly0001s0156, Mapoly0001s0217, Mapoly0001s0224, Mapoly0001s0268, Mapoly0001s0358, Mapoly0001s0482, Mapoly0001s0513, Mapoly0002s0038, Mapoly0002s0040, Mapoly0002s0112, Mapoly0002s0328, Mapoly0003s0004, Mapoly0003s0034, Mapoly0003s0049, Mapoly0003s0091, Mapoly0003s0147, Mapoly0003s0188, Mapoly0003s0226, Mapoly0003s0299, Mapoly0004s0025,
Mapoly0004s0091, Mapoly0004s0199, Mapoly0004s0238, Mapoly0004s0297, Mapoly0005s0017, Mapoly0005s0105, Mapoly0005s0123, Mapoly0005s0131, Mapoly0005s0176, Mapoly0005s0193, Mapoly0005s0256, Mapoly0006s0014, Mapoly0006s0068, Mapoly0006s0115, Mapoly0006s0125, Mapoly0006s0136, Mapoly0006s0283, Mapoly0007s0088, Mapoly0007s0108, Mapoly0007s0143, Mapoly0007s0290, Mapoly0007s0291, Mapoly0008s0017, Mapoly0008s0126, Mapoly0008s0198,
Mapoly0010s0025, Mapoly0010s0057, Mapoly0010s0135, Mapoly0010s0183, Mapoly0011s0032, Mapoly0011s0041, Mapoly0011s0042, Mapoly0011s0177, Mapoly0011s0187, Mapoly0011s0191, Mapoly0012s0126, Mapoly0012s0135, Mapoly0013s0132, Mapoly0013s0153, Mapoly0014s0049, Mapoly0014s0083, Mapoly0014s0209, Mapoly0014s0214, Mapoly0015s0109, Mapoly0016s0084, Mapoly0016s0164, Mapoly0019s0001, Mapoly0019s0019, Mapoly0020s0046, Mapoly0020s0106,
Mapoly0021s0055, Mapoly0021s0091, Mapoly0021s0101, Mapoly0021s0107, Mapoly0021s0138, Mapoly0022s0023, Mapoly0022s0067, Mapoly0023s0014, Mapoly0023s0015, Mapoly0023s0146, Mapoly0024s0057, Mapoly0024s0096, Mapoly0025s0026, Mapoly0025s0117, Mapoly0026s0002, Mapoly0026s0014, Mapoly0027s0108, Mapoly0028s0052, Mapoly0028s0130, Mapoly0030s0017, Mapoly0031s0022, Mapoly0031s0023, Mapoly0031s0042, Mapoly0031s0052, Mapoly0031s0159,
Mapoly0032s0031, Mapoly0032s0110, Mapoly0032s0166, Mapoly0033s0032, Mapoly0034s0004, Mapoly0034s0007, Mapoly0035s0077, Mapoly0035s0129, Mapoly0036s0001, Mapoly0036s0014, Mapoly0036s0155, Mapoly0037s0020, Mapoly0038s0066, Mapoly0039s0037, Mapoly0039s0041, Mapoly0039s0051, Mapoly0040s0075, Mapoly0040s0115, Mapoly0041s0023, Mapoly0041s0024, Mapoly0041s0104, Mapoly0041s0126, Mapoly0042s0002, Mapoly0042s0019, Mapoly0042s0030,
Mapoly0042s0039, Mapoly0042s0043, Mapoly0042s0094, Mapoly0042s0116, Mapoly0043s0111, Mapoly0044s0079, Mapoly0044s0082, Mapoly0045s0149, Mapoly0046s0076, Mapoly0046s0084, Mapoly0046s0111, Mapoly0047s0008, Mapoly0047s0055, Mapoly0047s0057, Mapoly0048s0088, Mapoly0048s0095, Mapoly0049s0042, Mapoly0049s0107, Mapoly0049s0110, Mapoly0049s0124, Mapoly0050s0015, Mapoly0050s0035, Mapoly0050s0043, Mapoly0050s0087, Mapoly0052s0033,
Mapoly0052s0034, Mapoly0054s0138, Mapoly0055s0037, Mapoly0055s0050, Mapoly0055s0102, Mapoly0055s0103, Mapoly0056s0075, Mapoly0056s0129, Mapoly0057s0033, Mapoly0057s0039, Mapoly0059s0013, Mapoly0059s0038, Mapoly0059s0063, Mapoly0059s0068, Mapoly0060s0100, Mapoly0061s0058, Mapoly0061s0120, Mapoly0062s0029, Mapoly0062s0060, Mapoly0062s0085, Mapoly0063s0021, Mapoly0063s0072, Mapoly0064s0036, Mapoly0064s0062, Mapoly0066s0112,
Mapoly0066s0116, Mapoly0067s0042, Mapoly0067s0088, Mapoly0067s0104, Mapoly0068s0041, Mapoly0068s0071, Mapoly0070s0014, Mapoly0070s0021, Mapoly0071s0002, Mapoly0071s0031, Mapoly0071s0082, Mapoly0071s0098, Mapoly0072s0006, Mapoly0072s0083, Mapoly0073s0022, Mapoly0073s0033, Mapoly0073s0043, Mapoly0073s0046, Mapoly0073s0089, Mapoly0074s0085, Mapoly0075s0013, Mapoly0075s0042, Mapoly0076s0047, Mapoly0077s0029, Mapoly0079s0066,
Mapoly0079s0071, Mapoly0080s0054, Mapoly0080s0086, Mapoly0081s0016, Mapoly0081s0020, Mapoly0081s0026, Mapoly0084s0064, Mapoly0085s0100, Mapoly0086s0058, Mapoly0086s0082, Mapoly0087s0001, Mapoly0087s0026, Mapoly0088s0051, Mapoly0088s0072, Mapoly0089s0023, Mapoly0090s0055, Mapoly0091s0049, Mapoly0092s0077, Mapoly0093s0019, Mapoly0093s0065, Mapoly0093s0076, Mapoly0094s0017, Mapoly0095s0034, Mapoly0096s0028, Mapoly0096s0032,
Mapoly0097s0015, Mapoly0098s0053, Mapoly0099s0001, Mapoly0099s0010, Mapoly0099s0032, Mapoly0103s0026, Mapoly0103s0028, Mapoly0103s0056, Mapoly0104s0011, Mapoly0106s0033, Mapoly0111s0006, Mapoly0112s0022, Mapoly0114s0014, Mapoly0114s0060, Mapoly0115s0002, Mapoly0115s0033, Mapoly0115s0072, Mapoly0116s0055, Mapoly0117s0027, Mapoly0118s0021, Mapoly0120s0019, Mapoly0121s0005, Mapoly0121s0038, Mapoly0122s0048, Mapoly0124s0037,
Mapoly0125s0003, Mapoly0125s0022, Mapoly0132s0028, Mapoly0133s0045, Mapoly0134s0029, Mapoly0137s0010, Mapoly0137s0011, Mapoly0140s0035, Mapoly0142s0009, Mapoly0143s0042, Mapoly0144s0025, Mapoly0147s0009, Mapoly0154s0023, Mapoly0160s0020, Mapoly0161s0002, Mapoly0167s0029, Mapoly0179s0006, Mapoly0185s0003, Mapoly0185s0009, Mapoly0188s0001, Mapoly0188s0002, Mapoly0188s0009, Mapoly0191s0014, Mapoly0202s0018, Mapoly0210s0006,
Mapoly0211s0013, Mapoly0212s0007, Mapoly0217s0003, Mapoly0248s0002, Mapoly0252s0001, Mapoly0254s0003, Mapoly0266s0003, Mapoly0318s0001, Mapoly0409s0001, Mapoly0893s0001, Mapoly0893s0002, Mapoly0998s0001, Mapoly1114s0001, Mapoly2081s0001, Mapoly2298s0001, Mapoly2548s0001
